Mycobactin biosynthesis in Mycobacterium bourgelatii

Class: Siderophore biosynthesis. Proteins placed by automatic annotation (unreviewed entries).

Other members. Genes: MBOU_25890 (A0A7I9YPK0), MBOU_32380 (A0A7I9YR88), MBOU_32370 (A0A7I9YRD9), MBOU_37620 (A0A7I9YSP8), MBOU_37630 (A0A7I9YSQ7), MBOU_37650 (A0A7I9YT54), MBOU_37640 (A0A7I9YT58)
